# Antigen processing and presentation - Tachyglossus aculeatus (Australian echidna)
KEGG pathway tacu04612
Organism: Tachyglossus aculeatus (Australian echidna) (Eukaryotes > Animals > Mammals > Monotremata)
Projected from a reference pathway through KEGG orthologs, so not all of it need apply to this organism.
Only part of this genome's gene assignments is listed here.
Class: Organismal Systems > Immune system

Interactions and regulation (reference wiring, genes placed by orthology)
  Key: -> activation, -| inhibition, => induced expression, =| repressed expression, --- binding, -+- dissociation, ..> indirect effect, -/- lost interaction, ... state change.
  IFNG -> PSME1/PSME3
  TNF -> PSME1/PSME3
  TAPBP --- TAP1/TAP2
  LGMN -> CD74
  CD74 ... CD74
  CTSB/CTSS -> CD74
  119922250 [MHC2]/119922251 [MHC2] -> CD74
  CD4 --- 119922250 [MHC2]/119922251 [MHC2]
  119922250 [MHC2]/119922251 [MHC2] -> 119921075 [TRAV]
  CIITA -> RFX5/RFXANK; CREB1; NFYA/NFYB/NFYC
  119922250 [MHC2]/119922251 [MHC2] ... 119922250 [MHC2]/119922251 [MHC2]

Genes
  CTSB (119949651): cathepsin B [K01363; EC 3.4.22.1]
  CTSS (119947321): cathepsin S [K01368; EC 3.4.22.27]
  LGMN (119950315): legumain [K01369; EC 3.4.22.34]
  TNF (119947339): tumor necrosis factor superfamily, member 2 [K03156]
  119947300: heat shock 70 kDa protein 1A [K03283]
  119948181: LOW QUALITY PROTEIN: heat shock cognate 71 kDa protein-like [K03283]
  HSP90AA1 (119924523): molecular chaperone HtpG [K04079]
  HSP90AB1 (119940694): molecular chaperone HtpG [K04079]
  IFNG (119936702): interferon gamma [K04687]
  TAP1 (119922275): ATP-binding cassette, subfamily B (MDR/TAP), member 2 [K05653; EC 7.4.2.14]
  TAP2 (119922257): ATP-binding cassette, subfamily B (MDR/TAP), member 3 [K05654; EC 7.4.2.14]
  CREB1 (119945405): cyclic AMP-responsive element-binding protein 1 [K05870]
  CD4 (119946630): T-cell surface glycoprotein CD4 [K06454]
  CD8A (119933019): T-cell surface glycoprotein CD8 alpha chain [K06458]
  119933020: T-cell surface glycoprotein CD8 beta chain-like isoform X1 [K06459]
  CD74 (119919881): CD74 antigen [K06505]
  PSME1 (119920930): proteasome activator subunit 1 (PA28 alpha) [K06696]
  PSME3 (119934307): proteasome activator subunit 3 (PA28 gamma) [K06698]
  119922250: LOW QUALITY PROTEIN: DLA class II histocompatibility antigen, DR-1 beta chain-like [K06752]
  119922251: H-2 class II histocompatibility antigen, E-S beta chain isoform X1 [K06752]
  CANX (119949330): calnexin [K08054]
  B2M (119931833): beta-2-microglobulin [K08055]
  PDIA3 (119931775): protein disulfide-isomerase A3 [K08056; EC 5.3.4.1]
  119940309: calreticulin [K08057]
  CALR (119949383): calreticulin [K08057]
  TAPBP (119922271): TAP binding protein (tapasin) [K08058]
  IFI30 (119950142): interferon, gamma-inducible protein 30 [K08059]
  CIITA (119942448): MHC class II transactivator [K08060; EC 2.7.11.1]
  RFX5 (119947107): regulatory factor X 5 [K08061]
  RFXANK (119950038): regulatory factor X-associated ankyrin-containing protein [K08062]
  NFYA (119930724): nuclear transcription factor Y, alpha [K08064]
  NFYB (119936771): nuclear transcription Y subunit beta [K08065]
  NFYC (119938061): nuclear transcription factor Y, gamma [K08066]
  HSPA4 (119950064): heat shock 70kDa protein 4 [K09489]
  HSPA5 (119926684): endoplasmic reticulum chaperone BiP [K09490; EC 5.6.1.10]
  119921075: T cell receptor alpha chain V region [K10784]
  HSPA2 (119944554): heat shock 70kDa protein 2 [K26598]
  TAPBPL (119946480): tapasin-related protein [K28445]
